Pathway: Glycerophospholipid metabolism - Nitrospira japonica
KEGG pathway nja00564
Organism: Nitrospira japonica (Prokaryotes > Bacteria > Nitrospirota > Nitrospira)
The steps and any description are KEGG's general ones. This genome's genes are matched to them by orthology.
Class: Metabolism > Lipid metabolism

Phosphatidylcholine (PC) biosynthesis, PE => PC (module M00091, complete in this genome):
1) Phosphatidylethanolamine => Phosphatidyl-N-methylethanolamine. S-Adenosyl-L-methionine + Phosphatidylethanolamine <=> S-Adenosyl-L-homocysteine + Phosphatidyl-N-methylethanolamine (R02056, EC 2.1.1.17). Catalysed by phosphatidylethanolamine/phosphatidyl-N-methylethanolamine N-methyltransferase: pmtA (NSJP_1550).
2) Phosphatidyl-N-methylethanolamine => Phosphatidyl-N-dimethylethanolamine. S-Adenosyl-L-methionine + Phosphatidyl-N-methylethanolamine <=> S-Adenosyl-L-homocysteine + Phosphatidyl-N-dimethylethanolamine (R03424, EC 2.1.1.71). Catalysed by phosphatidylethanolamine/phosphatidyl-N-methylethanolamine N-methyltransferase: pmtA.
3) Phosphatidyl-N-dimethylethanolamine => Phosphatidylcholine. S-Adenosyl-L-methionine + Phosphatidyl-N-dimethylethanolamine <=> S-Adenosyl-L-homocysteine + Phosphatidylcholine (R01320, EC 2.1.1.71). Catalysed by phosphatidylethanolamine/phosphatidyl-N-methylethanolamine N-methyltransferase: pmtA.

Phosphatidylethanolamine (PE) biosynthesis, PA => PS => PE (module M00093, complete in this genome):
1) Phosphatidate => CDP-diacylglycerol. CTP + Phosphatidate <=> Diphosphate + CDP-diacylglycerol (R01799, EC 2.7.7.41). Catalysed by phosphatidate cytidylyltransferase: cdsA (NSJP_2622).
2) CDP-diacylglycerol => Phosphatidylserine. CDP-diacylglycerol + L-Serine <=> CMP + Phosphatidylserine (R01800, EC 2.7.8.8). Catalysed by CDP-diacylglycerol---serine O-phosphatidyltransferase: pssA (NSJP_2016), pssA (NSJP_3227).
3) Phosphatidylserine => Phosphatidylethanolamine. Phosphatidylserine <=> Phosphatidylethanolamine + CO2 (R02055, EC 4.1.1.65). Catalysed by phosphatidylserine decarboxylase: psd (NSJP_2015).

Further reactions:
* Phosphatidylcholine => Phosphatidate. Phosphatidylcholine + H2O <=> Phosphatidate + Choline (R01310, EC 3.1.4.4). Catalysed by phospholipase D1/2: NSJP_1157.
* Phosphatidylcholine => Choline phosphate + 1,2-Diacyl-sn-glycerol. Phosphatidylcholine + H2O <=> 1,2-Diacyl-sn-glycerol + Choline phosphate (R01312, EC 3.1.4.3). Catalysed by phospholipase C: NSJP_3236.
* sn-Glycero-3-phosphocholine => sn-Glycerol 3-phosphate + Choline. sn-Glycero-3-phosphocholine + H2O <=> Choline + sn-Glycerol 3-phosphate (R01030, EC 3.1.4.46). Catalysed by glycerophosphoryl diester phosphodiesterase: NSJP_0978.
* sn-Glycerol 3-phosphate <=> Glycerone phosphate. sn-Glycerol 3-phosphate + NAD+ <=> Glycerone phosphate + NADH + H+ (R00842, EC 1.1.1.94). Catalysed by glycerol-3-phosphate dehydrogenase (NAD(P)+): gpsA (NSJP_1574).
* 1-Acyl-sn-glycerol 3-phosphate => Phosphatidate. Phosphatidate + CoA <=> 1-Acyl-sn-glycerol 3-phosphate + Acyl-CoA (R02241, EC 2.3.1.51). Catalysed by 1-acyl-sn-glycerol-3-phosphate acyltransferase: NSJP_1479.
* sn-Glycerol 3-phosphate <=> Glycerone phosphate. sn-Glycerol 3-phosphate + NADP+ <=> Glycerone phosphate + NADPH + H+ (R00844, EC 1.1.1.94). Catalysed by glycerol-3-phosphate dehydrogenase (NAD(P)+): gpsA.
* sn-Glycerol 3-phosphate <=> Glycerone phosphate. sn-Glycerol 3-phosphate + FAD <=> Glycerone phosphate + FADH2 (R00848, EC 1.1.5.3). Catalysed by glycerol-3-phosphate dehydrogenase subunit C: NSJP_0587.
* sn-Glycerol 3-phosphate => 1-Acyl-sn-glycerol 3-phosphate. Acyl phosphate + sn-Glycerol 3-phosphate <=> 1-Acyl-sn-glycerol 3-phosphate + Orthophosphate (R12241, EC 2.3.1.275). Catalysed by acyl phosphate:glycerol-3-phosphate acyltransferase: plsY (NSJP_3975).
* Phosphatidylethanolamine => Phosphatidate. Phosphatidylethanolamine + H2O <=> Ethanolamine + Phosphatidate (R02051, EC 3.1.4.4). Catalysed by phospholipase D1/2: NSJP_1157.
* Phosphatidylethanolamine => Ethanolamine phosphate + 1,2-Diacyl-sn-glycerol. Phosphatidylethanolamine + H2O <=> 1,2-Diacyl-sn-glycerol + Ethanolamine phosphate (R02052, EC 3.1.4.3). Catalysed by phospholipase C: NSJP_3236.
* sn-Glycero-3-phosphoethanolamine => Ethanolamine + sn-Glycerol 3-phosphate. sn-Glycero-3-phosphoethanolamine + H2O <=> Ethanolamine + sn-Glycerol 3-phosphate (R01470, EC 3.1.4.46). Catalysed by glycerophosphoryl diester phosphodiesterase: NSJP_0978.
* 2-Acyl-sn-glycero-3-phosphoethanolamine => Phosphatidylethanolamine. Acyl-[acyl-carrier protein] + 2-Acyl-sn-glycero-3-phosphoethanolamine <=> Acyl-carrier protein + Phosphatidylethanolamine (R04864, EC 2.3.1.40). Catalysed by acyl-[acyl-carrier-protein]-phospholipid O-acyltransferase / long-chain-fatty-acid--[acyl-carrier-protein] ligase: NSJP_2163.
* CDP-diacylglycerol => Phosphatidylglycerophosphate. CDP-diacylglycerol + sn-Glycerol 3-phosphate <=> CMP + Phosphatidylglycerophosphate (R01801, EC 2.7.8.5). Catalysed by CDP-diacylglycerol---glycerol-3-phosphate 3-phosphatidyltransferase: pgsA (NSJP_3976).
* Phosphatidylglycerol => 1,2-Diacyl-sn-glycerol + 1,2-Diacyl-sn-glycerol. Phosphatidylglycerol + H2O <=> 1,2-Diacyl-sn-glycerol + sn-Glycerol 3-phosphate (R02027, EC 3.1.4.3). Catalysed by phospholipase C: NSJP_3236.
* CDP-diacylglycerol + Phosphatidylglycerol => Cardiolipin. Phosphatidylglycerol + CDP-diacylglycerol <=> Cardiolipin + CMP (R02030, EC 2.7.8.41). Catalysed by cardiolipin synthase (CMP-forming): pgsA (NSJP_1748).

Modules complete in this genome:
* Phosphatidylcholine (PC) biosynthesis, PE => PC (M00091)
* Phosphatidylethanolamine (PE) biosynthesis, PA => PS => PE (M00093)
